Organism: Glutamicibacter mishrai. Proteins placed by automatic annotation (unreviewed entries).

Other members. Genes: D3791_12825 (A0A6H0SKS2)

Pathway: mycobactin biosynthesis (siderophore biosynthesis) in Glutamicibacter mishrai.
